RNA processing > organelle machinery > ribonuclease activities > endoribonuclease (YbeY)
Glycine max, MapMan bin assignment (PLAZA 5.0)

Identifier: 16.11.1.9
Parent bin: RNA processing > organelle machinery > ribonuclease activities

Genes assigned to this bin (2):
- Glyma.17G192300
- LOC100810101 (endoribonuclease YBEY, chloroplastic)
